Pathway: Nitrogen metabolism - Glaciimonas sp. PAMC28666
KEGG pathway glc00910
Organism: Glaciimonas sp. PAMC28666 (Prokaryotes > Bacteria > Betaproteobacteria > Glaciimonas)
The steps and any description are KEGG's general ones. This genome's genes are matched to them by orthology.
Class: Metabolism > Energy metabolism

Assimilatory nitrate reduction, nitrate => ammonia (module M00531, partly present):
(1) Nitrate <=> Nitrite. Nitrite + Acceptor + H2O <=> Nitrate + Reduced acceptor (R00798, EC 1.7.99.-). Catalysed by assimilatory nitrate reductase catalytic subunit: JQN73_06355.
(2) Nitrite => Ammonia. Ammonia + 3 NAD+ + 2 H2O <=> Nitrite + 3 NADH + 3 H+ (R00787, EC 1.7.1.15, 1.7.1.4). Catalysed by nitrite reductase (NADH) large subunit: nirB (JQN73_06370); nitrite reductase (NADH) small subunit: nirD (JQN73_06365); nitrite reductase [NAD(P)H] large subunit: JQN73_06360. Alternatively: Ammonia + 3 NADP+ + 2 H2O <=> Nitrite + 3 NADPH + 3 H+ (R00789, EC 1.7.1.4). Catalysed by nitrite reductase [NAD(P)H] large subunit: JQN73_06360.

Further reactions:
L-Glutamate <=> Ammonia. L-Glutamate + NAD+ + H2O <=> 2-Oxoglutarate + Ammonia + NADH + H+ (R00243, EC 1.4.1.2, 1.4.1.3). Catalysed by glutamate dehydrogenase (NAD(P)+): JQN73_06780; glutamate dehydrogenase: JQN73_21560.
L-Glutamate <=> Ammonia. L-Glutamate + NADP+ + H2O <=> 2-Oxoglutarate + Ammonia + NADPH + H+ (R00248, EC 1.4.1.13, 1.4.1.3). Catalysed by glutamate dehydrogenase (NAD(P)+): JQN73_06780; glutamate synthase (NADPH) large chain: JQN73_06240; glutamate synthase (NADPH) small chain: JQN73_06235.
L-Glutamine => L-Glutamate. 2 L-Glutamate + NADP+ <=> L-Glutamine + 2-Oxoglutarate + NADPH + H+ (R00114, EC 1.4.1.13). Catalysed by glutamate synthase (NADPH) large chain: JQN73_06240; glutamate synthase (NADPH) small chain: JQN73_06235.
CO2 => HCO3-. HCO3- + H+ <=> CO2 + H2O (R10092, EC 4.2.1.1). Catalysed by carbonic anhydrase: can (JQN73_10830).
HCO3- + Cyanate => Carbamate. Cyanate + H+ + HCO3- <=> CO2 + Carbamate (R03546, EC 4.2.1.104). Catalysed by cyanate lyase: cynS (JQN73_21050).
2-Nitropropane => Nitrite. Ethylnitronate + Oxygen + Reduced FMN <=> Acetaldehyde + Nitrite + FMN + H2O (R00025, EC 1.13.12.16). Catalysed by nitronate monooxygenase: JQN73_09155, JQN73_16130.

Other genes on the map:
JQN73_06375: MFS transporter [K02575]
JQN73_06735: ABC transporter substrate-binding protein [K15576]
ntrB (JQN73_06730): nitrate ABC transporter permease [K15577]
JQN73_06725: ABC transporter ATP-binding protein [K15578; EC 7.3.2.4]
